Organism: Vreelandella andesensis. Proteins placed by automatic annotation (unreviewed entries).

Sub-pathway: (R)-lactate from methylglyoxal
Step 1 of 2: lactoylglutathione lyase (EC 4.4.1.5). Genes: gloA (ELY33_08865, A0A433KMS3)
  (R)-S-lactoylglutathione = methylglyoxal + glutathione [RHEA:19069]
Step 2 of 2: hydroxyacylglutathione hydrolase (EC 3.1.2.6). Genes: gloB (ELY33_01080, A0A433KZ43)
  an S-(2-hydroxyacyl)glutathione + H2O = a 2-hydroxy carboxylate + glutathione + H(+) [RHEA:21864]

Pathway: methylglyoxal degradation (secondary metabolite metabolism) in Vreelandella andesensis.
